phosphatidylglycerol biosynthesis I (plastidic)

Organism: Synechococcus sp. PCC 11901
Source: CyanoCyc_PCC11901 (gene list; steps from MetaCyc) (computationally predicted pathway/genome database)

Identifier: PWY4FS-7
Pathway class: Phosphatidylglycerol Biosynthesis
Sub-pathways: CDP-diacylglycerol biosynthesis II
Expected taxonomic range: Eukaryota; Bacteria
References: PMID 16774646

Summary (from the reference record of this pathway):
The plastid envelope, like the thylakoid membrane, is predominated by glycolipids. The only phospholipid found in chloroplast thylakoids is phosphatidylglycerol, which is critical for the structural and functional integrity of the thylakoid membranes.

The acyl donors for the two acyltransferase reactions leading to the formation of a 1,2-diacyl-sn-glycerol 3-phosphate, the precursor of phosphatidylglycerol, can be either an acyl-ACP or an acyl-CoA, depending on the location of the pathway. In plants the biosynthesis of phosphatidylglycerol can occur at three subcellular locations - chloroplast, mitochondrion and ER. In the plastid phosphatidylglycerol is assembled de novo from the newly synthesized fatty acids, and acyl-ACPs are the acyl donors [PMID 16774646]. In the non-plastidic pathway (see phosphatidylglycerol biosynthesis II (non-plastidic)) acyl-CoA are used as the acyl-donor [Moore82].

In Arabidopsis, this pathway accounts for about 85% of phosphatidylglycerol in the plastid.

Steps:
[CDP-diacylglycerol biosynthesis II]
1. glycerone phosphate + NAD(P)H + H+ => sn-glycerol 3-phosphate + NAD(P)+ (EC 1.1.1.94; GLYC3PDEHYDROGBIOSYN-RXN)
2. an acyl-[acyl-carrier protein] + sn-glycerol 3-phosphate => a 2-lysophosphatidate + a soluble [acyl-carrier protein] (EC 2.3.1.15; RXN-10462)
3. a 2-lysophosphatidate + an acyl-[acyl-carrier protein] => a phosphatidate + a soluble [acyl-carrier protein] (EC 2.3.1.51; 1-ACYLGLYCEROL-3-P-ACYLTRANSFER-RXN)
4. CTP + a phosphatidate + H+ => a CDP-diacylglycerol + diphosphate (EC 2.7.7.41; CDPDIGLYSYN-RXN)
5. a CDP-diacylglycerol + sn-glycerol 3-phosphate => CMP + a phosphatidylglycerophosphate + H+ (EC 2.7.8.5; PHOSPHAGLYPSYN-RXN)
6. a phosphatidylglycerophosphate + H2O => a phosphatidylglycerol + phosphate (EC 3.1.3.27; PGPPHOSPHA-RXN)

Genes (8): FEK30_RS02005, FEK30_RS03915, FEK30_RS03910, FEK30_RS01540, FEK30_RS08845, FEK30_RS09320, FEK30_RS08490, FEK30_RS09735
